AMP biosynthesis via salvage pathway in Anaerotruncus colihominis DSM 17241

Class: Purine metabolism. Proteins placed by automatic annotation (unreviewed entries).

Sub-pathway: AMP from ADP
Step 1 of 1: adenylate kinase (EC 2.7.4.3). Genes: adk (ANACOL_02604, B0PCU1)
  AMP + ATP = 2 ADP [RHEA:12973]
